N(7)-methylguanine-tRNA biosynthesis in Mycoplasmopsis maculosa

Class: tRNA modification. Proteins placed by automatic annotation (unreviewed entries).

Member: tRNA (guanine(46)-N(7))-methyltransferase (EC 2.1.1.33). Genes: trmB (NCTC10168_00426, A0A449B4H0)
  guanosine(46) in tRNA + S-adenosyl-L-methionine = N(7)-methylguanosine(46) in tRNA + S-adenosyl-L-homocysteine [RHEA:42708]
